Organism: Sphingobacterium wenxiniae. Proteins placed by automatic annotation (unreviewed entries).

Sub-pathway: protoheme from protoporphyrin-IX
Step 1 of 1: protoporphyrin ferrochelatase (EC 4.98.1.1); coproporphyrin ferrochelatase (EC 4.99.1.9). Genes: hemH (SAMN05660206_10810, A0A1I6U5Y9)
  heme b + 2 H(+) = protoporphyrin IX + Fe(2+) [RHEA:22584]
  Fe-coproporphyrin III + 2 H(+) = coproporphyrin III + Fe(2+) [RHEA:49572]

Pathway: protoheme biosynthesis (porphyrin-containing compound metabolism) in Sphingobacterium wenxiniae.
